Molybdopterin biosynthesis in Pseudooctadecabacter jejudonensis

Class: Cofactor biosynthesis. Proteins placed by automatic annotation (unreviewed entries).

Member: molybdopterin synthase (EC 2.8.1.12). Genes: moaE (PSJ8397_02760, A0A1Y5T3H3)
  2 [molybdopterin-synthase sulfur-carrier protein]-C-terminal-Gly-aminoethanethioate + cyclic pyranopterin phosphate + H2O = molybdopterin + 2 [molybdopterin-synthase sulfur-carrier protein]-C-terminal Gly-Gly + 2 H(+) [RHEA:26333]
Member: molybdopterin molybdotransferase (EC 2.10.1.1). Genes: moeA (PSJ8397_00187, A0A1Y5RBH3)
  adenylyl-molybdopterin + molybdate = Mo-molybdopterin + AMP + H(+) [RHEA:35047]
Member: GTP 3',8-cyclase (EC 4.1.99.22). Genes: moaA (PSJ8397_00670, A0A1Y5RJY0)
  GTP + AH2 + S-adenosyl-L-methionine = (8S)-3',8-cyclo-7,8-dihydroguanosine 5'-triphosphate + 5'-deoxyadenosine + L-methionine + A + H(+) [RHEA:49576]
Member: cyclic pyranopterin monophosphate synthase (EC 4.6.1.17). Genes: moaC (PSJ8397_00188, A0A1Y5RAC2)
  (8S)-3',8-cyclo-7,8-dihydroguanosine 5'-triphosphate = cyclic pyranopterin phosphate + diphosphate [RHEA:49580]
Other members. Genes: PSJ8397_00237 (A0A1Y5RBV5), moaB (PSJ8397_02794, A0A1Y5T1U4)
